Carbamoyl phosphate degradation in Dorea longicatena

Class: Metabolic intermediate metabolism. Proteins placed by automatic annotation (unreviewed entries).

Sub-pathway: CO(2) and NH(3) from carbamoyl phosphate
Step 1 of 1: carbamate kinase (EC 2.7.2.2). Genes: DW265_09390 (A0A174R7J4)
  hydrogencarbonate + NH4(+) + ATP = carbamoyl phosphate + ADP + H2O + H(+) [RHEA:10152]
